Pathway: Vancomycin resistance - Candidatus Sulfuricurvum sp. RIFRC-1
KEGG pathway sulr01502
Organism: Candidatus Sulfuricurvum sp. RIFRC-1 (Prokaryotes > Bacteria > Campylobacterota > Sulfuricurvum)
The steps and any description are KEGG's general ones. This genome's genes are matched to them by orthology.
Class: Human Diseases > Drug resistance: antimicrobial

Genes:
  ddl (B649_07445): D-alanyl-alanine synthetase [K01921; EC 6.3.2.4]
  alr (B649_10270): alanine racemase [K01775; EC 5.1.1.1]
  B649_07435: mur ligase middle domain-containing protein [K01929; EC 6.3.2.10]
  B649_01635: hypothetical protein [K01000; EC 2.7.8.13]
  B649_10620: hypothetical protein [K02563; EC 2.4.1.227]
